A KEGG organism pathway
Organism: Streptococcus gallolyticus UCN34 (Prokaryotes > Bacteria > Bacilli > Streptococcus)
The steps and any description are KEGG's general ones. This genome's genes are matched to them by orthology.

[Reactions]
* Digalactosylceramide => Galactosylceramide. Digalactosylceramide + H2O <=> Galactosylceramide + D-Galactose (R04019, EC 3.2.1.22). Catalysed by alpha-galactosidase: GALLO_0167, GALLO_0191.
* alpha-D-Galactosyl-(1->4)-beta-D-galactosyl-(1->4)-beta-D-glucosyl-(1<->1)-ceramide => Lactosylceramide. alpha-D-Galactosyl-(1->4)-beta-D-galactosyl-(1->4)-beta-D-glucosyl-(1<->1)-ceramide + H2O <=> D-Galactose + Lactosylceramide (R03618, EC 3.2.1.22). Catalysed by alpha-galactosidase: GALLO_0167, GALLO_0191.

This pathway is Sphingolipid metabolism - Streptococcus gallolyticus UCN34.
KEGG pathway sga00600
Class: Metabolism > Lipid metabolism
